Nitrate reduction (assimilation) in Mycolicibacterium vanbaalenii PYR-1

Class: Nitrogen metabolism. Proteins placed by automatic annotation (unreviewed entries).

Member: assimilatory sulfite reductase (ferredoxin) (EC 1.8.7.1). Genes: Mvan_0297 (A1T1U6), Mvan_3494 (A1TAT9)
  hydrogen sulfide + 6 oxidized [2Fe-2S]-[ferredoxin] + 3 H2O = sulfite + 6 reduced [2Fe-2S]-[ferredoxin] + 7 H(+) [RHEA:23132]
